Pathway: Selenocompound metabolism - Thiospirochaeta perfilievii
KEGG pathway sper00450
Organism: Thiospirochaeta perfilievii (Prokaryotes > Bacteria > Spirochaetota > Thiospirochaeta)
The steps and any description are KEGG's general ones. This genome's genes are matched to them by orthology.
Class: Metabolism > Metabolism of other amino acids

[Reactions]
* L-Selenocysteine => L-Alanine + Hydrogen selenide. L-Selenocysteine + Reduced acceptor <=> Hydrogen selenide + L-Alanine + Acceptor (R03599, EC 4.4.1.16). Catalysed by cysteine desulfurase / selenocysteine lyase: EW093_05130, EW093_09715.
* Hydrogen selenide => Selenophosphoric acid. ATP + Hydrogen selenide + H2O <=> AMP + Selenophosphoric acid + Orthophosphate (R03595, EC 2.7.9.3). Catalysed by selenide, water dikinase: selD (EW093_06935).
* L-Selenocysteine => L-Selenocystathionine. O-Phosphorylhomoserine + L-Selenocysteine <=> L-Selenocystathionine + Orthophosphate (R04944, EC 2.5.1.48). Catalysed by cystathionine gamma-synthase: EW093_05775.
* L-Selenocystathionine => Selenohomocysteine. L-Selenocystathionine + H2O <=> Selenohomocysteine + Ammonia + Pyruvate (R04941, EC 4.4.1.13). Catalysed by cysteine-S-conjugate beta-lyase: EW093_05780.
* Selenohomocysteine => L-Selenomethionine. Selenohomocysteine + 5-Methyltetrahydropteroyltri-L-glutamate <=> L-Selenomethionine + Tetrahydropteroyltri-L-glutamate (R09365, EC 2.1.1.13). Catalysed by 5-methyltetrahydrofolate--homocysteine methyltransferase: metH (EW093_06060); methionine synthase / methylenetetrahydrofolate reductase (NADH): EW093_07960, EW093_14795.
* L-Selenomethionine => Selenomethionyl-tRNA(Met). ATP + L-Selenomethionine + tRNA(Met) <=> AMP + Diphosphate + Selenomethionyl-tRNA(Met) (R04773, EC 6.1.1.10). Catalysed by methionyl-tRNA synthetase: EW093_11945.
* L-Selenocysteine => L-Selenocystathionine. O-Succinyl-L-homoserine + L-Selenocysteine <=> L-Selenocystathionine + Succinate (R04946, EC 2.5.1.48). Catalysed by cystathionine gamma-synthase: EW093_05775.
* Selenite => Hydrogen selenide. Hydrogen selenide + 3 NADP+ + 3 H2O <=> Selenite + 3 NADPH + 5 H+ (R03596, EC 1.8.1.9). Catalysed by thioredoxin reductase (NADPH): trxB (EW093_09635).
* Methylselenic acid => Methaneselenol. 2 NADPH + 2 H+ + Methylselenic acid <=> 2 NADP+ + 2 H2O + Methaneselenol (R09372, EC 1.8.1.9). Catalysed by thioredoxin reductase (NADPH): trxB.
